Fatty acid beta-oxidation in Medicago truncatula

Class: Lipid metabolism. Proteins placed by automatic annotation (unreviewed entries).

Member: enoyl-CoA hydratase (EC 4.2.1.17); 3-hydroxybutyryl-CoA epimerase (EC 5.1.2.3); Delta(3)-Delta(2)-enoyl-CoA isomerase (EC 5.3.3.8). Genes: MTR_4g120130 (G7JLJ7), MTR_6g087670 (G7KPD3), MTR_0837s0020 (A0A072TET5), MTR_2g436300 (A0A072V5C1)
  a (3S)-3-hydroxyacyl-CoA = a (2E)-enoyl-CoA + H2O [RHEA:16105]
  a 4-saturated-(3S)-3-hydroxyacyl-CoA = a (3E)-enoyl-CoA + H2O [RHEA:20724]
  (3S)-3-hydroxybutanoyl-CoA = (3R)-3-hydroxybutanoyl-CoA [RHEA:21760]
  a (3E)-enoyl-CoA = a 4-saturated (2E)-enoyl-CoA [RHEA:45228]
  a (3Z)-enoyl-CoA = a 4-saturated (2E)-enoyl-CoA [RHEA:45900]
Other members. Genes: MTR_3g085700 (G7JC24), A0ACM8R3Q7
